Organism: Lolium perenne
Source: MapMan bin assignment (PLAZA 5.0)

Genes assigned to this bin (1):
- V3.Lp_chr6_0G19546

MapMan bin: Cellular respiration > oxidative phosphorylation > NADH dehydrogenase complex > non-core modules > alpha subcomplex > component NDUFA9
Identifier: 2.4.1.4.1.8
Parent bin: Cellular respiration > oxidative phosphorylation > NADH dehydrogenase complex > non-core modules > alpha subcomplex
